One carbon pool by folate in unclassified Lachnospiraceae (metagenomic species pangenome msp_1541)
Subsystem of Gut microbiome atlas model msp_1541, a genome-scale metabolic model of unclassified Lachnospiraceae (metagenomic species pangenome msp_1541). It holds 15 reactions.
The model file names no subsystems; reactions are grouped by the subsystem or pathway that their identifiers have in BiGG, VMH, KEGG or MetaCyc, so a group may be only a fragment of its pathway.

reaction | equation | compartment | EC | gene rule | PMID
rxn00684: 5,6,7,8-Tetrahydrofolate:NAD+ oxidoreductase | NADH + H+ + Dihydrofolate → NAD + Tetrahydrofolate | cytosol | 1.5.1.3 | - | -
rxn00690: Formate:tetrahydrofolate ligase (ADP-forming) | ATP + Formate + Tetrahydrofolate → ADP + Phosphate + 10-Formyltetrahydrofolate | cytosol | 3.5.4.9, 6.3.4.3 | - | -
rxn01211: 5,10-Methenyltetrahydrofolate 5-hydrolase(decyclizing) | H2O + 5-10-Methenyltetrahydrofolate ⇌ H+ + 10-Formyltetrahydrofolate | cytosol | 3.5.4.9, 6.3.4.3 | - | -
rxn06538: 10-Formyltetrahydrofolate:L-methionyl-tRNA N-formyltransferase | 10-Formyltetrahydrofolate + L-Methionyl-tRNA → H+ + Tetrahydrofolate + N-Formylmethionyl-tRNA | cytosol | 2.1.2.9 | - | -
rxn12649: dihydrofolate reductase | 2 NADP + Tetrahydrofolate → 2 NADPH + 2 H+ + Folate | cytosol | 1.5.1.3 | - | -
rxn14120: 5,6,7,8-Tetrahydrofolate:NAD+ oxidoreductase | 2 NAD + Tetrahydrofolate ⇌ 2 NADH + 2 H+ + Folate | cytosol | 1.5.1.3 | - | -
rxn00686: 5,6,7,8-Tetrahydrofolate:NADP+ oxidoreductase | NADPH + H+ + Dihydrofolate → NADP + Tetrahydrofolate | cytosol | 1.5.1.3 | - | -
rxn00907: 5,10-methylenetetrahydrofolate:NADP+ oxidoreductase | NADP + 5-10-Methylenetetrahydrofolate ⇌ NADPH + 5-10-Methenyltetrahydrofolate | cytosol | 1.5.1.5 | - | -
rxn01652: S-Aminomethyldihydrolipoylprotein:(6S)-tetrahydrofolate | H2O + 5-10-Methenyltetrahydrofolate ⇌ H+ + 5-Formyltetrahydrofolate | cytosol | 2.1.2.10 | - | -
rxn01653: 5-Formyltetrahydrofolate cyclo-ligase (ADP-forming) | ATP + 5-Formyltetrahydrofolate → ADP + Phosphate + 5-10-Methenyltetrahydrofolate | cytosol | 6.3.3.2 | - | -
rxn03005 | H2O + 5-10-Methenyltetrahydrofolate + GAR → 2 H+ + Tetrahydrofolate + N-Formyl-GAR | cytosol | 2.1.2.2 | - | -
rxn00910: 5-methyltetrahydrofolate:NADP+ oxidoreductase | NADPH + H+ + 5-10-Methylenetetrahydrofolate → NADP + 5-Methyltetrahydrofolate | cytosol | 1.5.1.20, 1.7.99.5 | - | -
rxn01601: Dihydrofolate:NAD+ oxidoreductase | NAD + Dihydrofolate → NADH + H+ + Folate | cytosol | 1.5.1.3 | - | -
rxn01602: Dihydrofolate:NADP+ oxidoreductase | NADP + Dihydrofolate → NADPH + H+ + Folate | cytosol | 1.5.1.3 | - | -
rxn04954: 5-methyltetrahydrofolate:NAD+ oxidoreductase | NADH + H+ + 5-10-Methylenetetrahydrofolate → NAD + 5-Methyltetrahydrofolate | cytosol | 1.5.1.20 | - | -